# RNA polymerase - Ixodes scapularis (black-legged tick)
KEGG pathway isc03020
Organism: Ixodes scapularis (black-legged tick) (Eukaryotes > Animals > other Arthropods > Chelicerates)
Projected from a reference pathway through KEGG orthologs, so not all of it need apply to this organism.
Class: Genetic Information Processing > Transcription

Genes:
- RpII140 (8043910): DNA-directed RNA polymerase II subunit RPB2 [K03010; EC 2.7.7.6]
- 8029794: LOW QUALITY PROTEIN: DNA-directed RNA polymerase II subunit RPB1-like [K03006; EC 2.7.7.6]
- RpII33 (8042901): DNA-directed RNA polymerase II subunit RPB3 [K03011]
- Rpb11 (120846352): DNA-directed RNA polymerase II subunit RPB11-a [K03008]
- Polr2D (8039834): DNA-directed RNA polymerase II subunit RPB4 [K03012]
- Rpb7 (8028521): DNA-directed RNA polymerase II subunit RPB7 [K03015]
- RpII15 (8030285): DNA-directed RNA polymerase II subunit RPB9 [K03017]
- RpIII128 (8034045): DNA-directed RNA polymerase III subunit RPC2 [K03021; EC 2.7.7.6]
- Polr3A (8032116): DNA-directed RNA polymerase III subunit RPC1 [K03018; EC 2.7.7.6]
- Polr1C (8037289): DNA-directed RNA polymerases I and III subunit RPAC1 [K03027]
- Polr3H (8033124): DNA-directed RNA polymerase III subunit RPC8 [K03022]
- RpI135 (8023427): DNA-directed RNA polymerase I subunit RPA2 [K03002; EC 2.7.7.6]
- Rpb5 (8036373): DNA-directed RNA polymerases I, II, and III subunit RPABC1 [K03013]
- RpII18 (8030331): DNA-directed RNA polymerases I, II, and III subunit RPABC2 [K03014]
- Rpb8 (8038035): DNA-directed RNA polymerases I, II, and III subunit RPABC3 isoform X1 [K03016]
